Organism: Gallus gallus

Inferred computationally, by protein orthology, from the curated human pathway; names of forms and residue numbers follow that pathway's proteins.

Steps, following the curated links (steps without a link are placed after those that make their inputs):

1. MLL1,MLL3 complex binding to CD274 gene chromatin
Equation: CD274 gene chromatin + MLL1,MLL3 complex -> CD274 gene chromatin:MLL1,MLL3 complex
Takes place in: nucleoplasm
Where:
  CD274 gene chromatin = complex of Nucleosome, Ghost homologue of CD274 gene
  Nucleosome = complex of 2 Histone H3, 2 Histone H2B, 2 H4-I, 2 Histone H2A
  Histone H3 = any of H3-VII (H3-I)(1-136), H3-X (H3-IX)
  Histone H2B = any of H2B-VI (H2B-I), Homologues of HIST3H2BB, H2BK1
  Homologues of HIST3H2BB = any of HIST1H2B5L, H2B-VI (H2B-I), H2B-V, H2B-VII, H2B-VIII
  Histone H2A = any of HIST1H2AC homologue H2AC32, A0A8V0YLZ9(2-130), A0A8V0YLZ9(2-129), H2A-IX, H2AX
  MLL1,MLL3 complex = any of MLL1 complex, MLL3 complex
  MLL1 complex = complex of KMT2A dimer, WRAD complex
  KMT2A dimer = complex of KMT2A(2719-3969), KMT2A(1-2718)
  WRAD complex = complex of WDR5B, ASH2L, Ghost homologue of DPY30, RBBP5 (RCJMB04_4i19)
  MLL3 complex = complex of KMT2C, WRAD complex
  CD274 gene chromatin:MLL1,MLL3 complex = complex of CD274 gene chromatin, MLL1,MLL3 complex
References, PMID: 28131992, 30385408
Leads to: step 2

2. Trimethylation of CD274 gene chromatin by MLL1/3 complex
Equation: CD274 gene chromatin:MLL1,MLL3 complex + 6 SAM -> 6 SAH + MLL1,MLL3_complex:CD274 gene H3K4me3 chromatin
Takes place in: nucleoplasm
Enzyme or catalyst: CD274 gene chromatin:MLL1,MLL3 complex, histone H3K4 methyltransferase activity (active unit: MLL1,MLL3 complex)
Where:
  SAM = S-adenosyl-L-methionine zwitterion
  SAH = S-adenosyl-L-homocysteine zwitterion
  MLL1,MLL3_complex:CD274 gene H3K4me3 chromatin = complex of MLL1,MLL3 complex, CD274 gene H3K4me3 chromatin
  CD274 gene H3K4me3 chromatin = complex of Nucleosome with H3K4me3, Ghost homologue of CD274 gene
  Nucleosome with H3K4me3 = complex of 2 Histone H3 (H3K4me3), 2 Histone H2B, 2 H4-I, 2 Histone H2A
  Histone H3 (H3K4me3) = any of Me3K5-H3F3A (H3-IX), Me3K5-HIST2H3A (H3-I)
  Me3K5-H3F3A (H3-IX): with N6,N6,N6-trimethyl-L-lysine at 5
  Me3K5-HIST2H3A (H3-I): with N6,N6,N6-trimethyl-L-lysine at 5
References, PMID: 30385408, 28131992

3. Trimethylation of CD274 gene promoter by EZH2
Equation: 6 SAM + PRC2(EZH2) Core:Nucleosome:CD274 gene promoter -> PRC2(EZH2) Core:Nucleosome:CD274 gene promoter + 6 SAH
Takes place in: nucleoplasm
Enzyme or catalyst: PRC2 (EZH2) Core, histone H3K27 methyltransferase activity (EC 2.1.1.356)
Where:
  PRC2(EZH2) Core:Nucleosome:CD274 gene promoter = complex of Nucleosome, Ghost homologue of CD274 gene, PRC2 (EZH2) Core
  PRC2 (EZH2) Core = complex of EED, RBBP4, EZH2, SUZ12
References, PMID: 33899001, 31727135

Participating genes (22): A0A8V0YLZ9, ASH2L, EED, EZH2, H2A-IX, H2AC32, H2AX, H2B-I, H2B-V, H2B-VII, H2B-VIII, H2BK1, H3-I, H3-IX, H4-I, HIST1H2B5L, KMT2A, KMT2C, RBBP4, RCJMB04_4i19, SUZ12, WDR5B

Pathway: Regulation of PD-L1(CD274) transcription
Reactome R-GGA-9909649

Part of: Regulation of PD-L1(CD274) expression

References, PMID: 31668929, 32504749, 37228770, 35132224, 32064150